Styrene degradation - Herbaspirillum rubrisubalbicans
KEGG pathway hrb00643
Organism: Herbaspirillum rubrisubalbicans (Prokaryotes > Bacteria > Betaproteobacteria > Herbaspirillum)
The steps and any description are KEGG's general ones. This genome's genes are matched to them by orthology.
Class: Metabolism > Xenobiotics biodegradation and metabolism

[Reactions]
- Homogentisate => 4-Maleylacetoacetate. Homogentisate + Oxygen <=> 4-Maleylacetoacetate (R02519, EC 1.13.11.5). Catalysed by homogentisate 1,2-dioxygenase: hmgA (Hrubri_0924).
- 4-Maleylacetoacetate <=> 4-Fumarylacetoacetate (R03181, EC 5.2.1.2). Catalysed by maleylacetoacetate isomerase: Hrubri_0926.
- 4-Fumarylacetoacetate => Fumarate + Acetoacetate. Acetoacetate + Fumarate <=> 4-Fumarylacetoacetate + H2O (R01364, EC 3.7.1.2). Catalysed by fumarylacetoacetase: Hrubri_0925.
- Acrylonitrile => Acrylamide. Acrylamide <=> Acrylonitrile + H2O (R05379, EC 4.2.1.84). Catalysed by nitrile hydratase subunit alpha: nthA (Hrubri_2877); nitrile hydratase subunit beta: nthB (Hrubri_2878).
- Acrylamide => Acrylic acid. Acrylic acid + Ammonia <=> Acrylamide + H2O (R05551, EC 3.5.1.4). Catalysed by amidase: Hrubri_0741, Hrubri_1153, Hrubri_1176, amiE (Hrubri_2717), Hrubri_2876, Hrubri_4662.
- Phenylacetonitrile => 2-Phenylacetamide. Phenylacetonitrile + H2O <=> 2-Phenylacetamide (R07854, EC 4.2.1.84). Catalysed by nitrile hydratase subunit alpha: nthA; nitrile hydratase subunit beta: nthB.
- 2-Phenylacetamide => Phenylacetic acid. 2-Phenylacetamide + H2O <=> Phenylacetic acid + Ammonia (R02540, EC 3.5.1.4). Catalysed by amidase: Hrubri_0741, Hrubri_1153, Hrubri_1176, amiE, Hrubri_2876, Hrubri_4662.
- Phenylacetonitrile => Phenylacetic acid. Phenylacetonitrile + 2 H2O <=> Phenylacetic acid + Ammonia (R07855, EC 3.5.5.1). Catalysed by nitrilase: nitA (Hrubri_1097), Hrubri_2894, Hrubri_3574, nitA (Hrubri_3580), Hrubri_4385, Hrubri_4424.
